MapMan bin: Amino acid metabolism > biosynthesis > aspartate family > aspartate-derived amino acids > lysine > diaminopimelate decarboxylase
Species: Oryza sativa Kitaake
Database: MapMan bin assignment (PLAZA 5.0)
Identifier: 4.1.2.2.3.5
Parent bin: Amino acid metabolism > biosynthesis > aspartate family > aspartate-derived amino acids > lysine

Genes assigned to this bin (1):
- OsKitaake02g152800
